Organism: Pandoraea pneumonica. Proteins placed by automatic annotation (unreviewed entries).

Member: dTDP-4-dehydrorhamnose 3,5-epimerase (EC 5.1.3.13). Genes: PPN31114_03228 (A0A5E4WCH9)
  dTDP-4-dehydro-6-deoxy-alpha-D-glucose = dTDP-4-dehydro-beta-L-rhamnose [RHEA:16969]
Member: dTDP-4-dehydrorhamnose reductase (EC 1.1.1.133). Genes: PPN31114_01252 (A0A5E4T794)
  dTDP-beta-L-rhamnose + NADP(+) = dTDP-4-dehydro-beta-L-rhamnose + NADPH + H(+) [RHEA:21796]

Pathway: dTDP-L-rhamnose biosynthesis (carbohydrate biosynthesis) in Pandoraea pneumonica.
